Organism: Paraburkholderia bryophila. Proteins placed by automatic annotation (unreviewed entries).

Member: 3-carboxyethylcatechol 2,3-dioxygenase (EC 1.13.11.16). Genes: mhpB (GGD40_000380, A0A7Z0B470)
  3-(2,3-dihydroxyphenyl)propanoate + O2 = (2Z,4E)-2-hydroxy-6-oxonona-2,4-dienedioate + H(+) [RHEA:23840]
  (2E)-3-(2,3-dihydroxyphenyl)prop-2-enoate + O2 = (2Z,4E,7E)-2-hydroxy-6-oxonona-2,4,7-trienedioate + H(+) [RHEA:25054]
Member: 3-(3-hydroxy-phenyl)propanoic acid hydroxylase (EC 1.14.13.127). Genes: mhpA (GGD40_000379, A0A7Z0B5M6)
  (2E)-3-(3-hydroxyphenyl)prop-2-enoate + NADH + O2 + H(+) = (2E)-3-(2,3-dihydroxyphenyl)prop-2-enoate + NAD(+) + H2O [RHEA:27846]
  3-(3-hydroxyphenyl)propanoate + NADH + O2 + H(+) = 3-(2,3-dihydroxyphenyl)propanoate + NAD(+) + H2O [RHEA:24785]
Member: 2-hydroxy-6-oxonona-2,4-dienedioate hydrolase (EC 3.7.1.14). Genes: mhpC (GGD40_000385, A0A7Y9WHE8)
  (2Z,4E)-2-hydroxy-6-oxonona-2,4-dienedioate + H2O = (2Z)-2-hydroxypenta-2,4-dienoate + succinate + H(+) [RHEA:34187]
  (2Z,4E,7E)-2-hydroxy-6-oxonona-2,4,7-trienedioate + H2O = (2Z)-2-hydroxypenta-2,4-dienoate + fumarate + H(+) [RHEA:34191]

Pathway: 3-phenylpropanoate degradation (aromatic compound metabolism) in Paraburkholderia bryophila.
